Iron-sulfur cluster biosynthesis in Vibrio anguillarum

Class: Cofactor biosynthesis. Proteins placed by automatic annotation (unreviewed entries).

Member: cysteine desulfurase (EC 2.8.1.7). Genes: iscS (DYL72_11260, A0A191W217)
  (sulfur carrier)-H + L-cysteine = (sulfur carrier)-SH + L-alanine [RHEA:43892]
